Pyrimidine synthesis in Bacteroides uniformis ERR1204038
Subsystem of AGORA2 Bacteroides uniformis ERR1204038, a genome-scale metabolic model of Bacteroides uniformis ERR1204038, version 2.01. It holds 12 reactions and 19 genes.

reaction | equation | compartment | EC | gene rule | PMID
CBPS: Carbamoyl-Phosphate Synthase (Glutamine-Hydrolysing) | 2 ATP + L-glutamine + Water + Bicarbonate => 2 ADP + Carbamoyl phosphate + L-glutamate + 2 proton + hydrogenphosphate | cytosol | 6.3.5.5 | (ERR1204038.contigs.RAST.CDS.3333 or ERR1204038.contigs.RAST.CDS.1562) and ERR1204038.contigs.RAST.CDS.3334 | -
ASPCT: aspartate carbamoyltransferase | L-aspartate + Carbamoyl phosphate => N-Carbamoyl-L-aspartate + proton + hydrogenphosphate | cytosol | 2.1.3.2 | ERR1204038.contigs.RAST.CDS.371 or ERR1204038.contigs.RAST.CDS.372 | -
DHORTS: Dihydroorotase | (S)-dihydroorotate + Water <=> N-Carbamoyl-L-aspartate + proton | cytosol | 3.5.2.3 | ERR1204038.contigs.RAST.CDS.1247 | -
CTPS2: CTP Synthase (Glutamine) | ATP + L-glutamine + Water + UTP => ADP + CTP + L-glutamate + 2 proton + hydrogenphosphate | cytosol | 6.3.4.2 | ERR1204038.contigs.RAST.CDS.404 | -
DHORD2: dihydoorotic acid dehydrogenase (quinone8) | (S)-dihydroorotate + Ubiquinone-8 => Orotate + Ubiquinol-8 | cytosol | 1.3.5.2 | ERR1204038.contigs.RAST.CDS.3261 and ERR1204038.contigs.RAST.CDS.3262 | -
OROTPT: Orotidine-5-phosphate pyrophosphate phosphoribosyltransferase | Orotate + 5-Phospho-alpha-D-ribose 1-diphosphate => Orotidine 5-phosphate + Diphosphate | cytosol | 2.4.2.10 | ERR1204038.contigs.RAST.CDS.964 | -
OMPDC: Orotidine-5-Phosphate Decarboxylase | proton + Orotidine 5-phosphate => Carbon dioxide + UMP | cytosol | 4.1.1.23 | ERR1204038.contigs.RAST.CDS.3065 | -
DHORD5: dihydroorotic acid (menaquinone-8) | (S)-dihydroorotate + Menaquinone 8 => Menaquinol 8 + Orotate | cytosol | 1.3.5.2 | ERR1204038.contigs.RAST.CDS.3261 and ERR1204038.contigs.RAST.CDS.3262 | -
URIK1: Uridine Kinase (ATP:Uridine) | ATP + Uridine => ADP + proton + UMP | cytosol | 2.7.1.213, 2.7.1.48 | ERR1204038.contigs.RAST.CDS.1353 or ERR1204038.contigs.RAST.CDS.2750 | -
URIK2: uridine kinase (GTP:Uridine) | GTP + Uridine => GDP + proton + UMP | cytosol | 2.7.1.48 | ERR1204038.contigs.RAST.CDS.2750 or ERR1204038.contigs.RAST.CDS.1353 | -
URIK3: uridine kinase (ITP:Uridine) | ITP(3-) + Uridine => proton + IDP(3-) + UMP | cytosol | 2.7.1.48 | ERR1204038.contigs.RAST.CDS.2750 or ERR1204038.contigs.RAST.CDS.1353 | -
YUMPS: yUMP synthetase | alpha-D-Ribose 5-phosphate + uracil <=> Water + Pseudouridine 5-phosphate | cytosol | 4.2.1.70 | (ERR1204038.contigs.RAST.CDS.860 and ERR1204038.contigs.RAST.CDS.2153) or (ERR1204038.contigs.RAST.CDS.1565 and ERR1204038.contigs.RAST.CDS.1129 and unknown gene and ERR1204038.contigs.RAST.CDS.946 and unknown gene and ERR1204038.contigs.RAST.CDS.717) | -